Organism: Qipengyuania algicida. Proteins placed by automatic annotation (unreviewed entries).

Sub-pathway: sn-glycerol 3-phosphate from glycerol
Step 1 of 1: glycerol kinase (EC 2.7.1.30). Genes: glpK (GRI58_07360, A0A845AIH3)
  glycerol + ATP = sn-glycerol 3-phosphate + ADP + H(+) [RHEA:21644]

Pathway: glycerol degradation via glycerol kinase pathway (polyol metabolism) in Qipengyuania algicida.
